# Protein translocation > nucleus > nucleocytoplasmic transport > Ran-activating protein (Ran-GAP)

Organism: Fragaria vesca
Source: MapMan bin assignment (PLAZA 5.0)

Genes assigned to this bin (2):
- FvH4_2g23560
- FvH4_4g14980

Identifier: 23.5.1.4
Parent bin: Protein translocation > nucleus > nucleocytoplasmic transport
